Organism: Eucalyptus grandis
Source: MapMan bin assignment (PLAZA 5.0)

Genes assigned to this bin (1):
- LOC104451034 (glyceraldehyde-3-phosphate dehydrogenase GAPCP2, chloroplastic)

MapMan bin: Carbohydrate metabolism > plastidial glycolysis > glyceraldehyde 3-phosphate dehydrogenase
Identifier: 3.12.4
Parent bin: Carbohydrate metabolism > plastidial glycolysis
